Organism: Vanilla planifolia
Source: MapMan bin assignment (PLAZA 5.0)

Genes assigned to this bin (6):
HPP92_005115, HPP92_006217, HPP92_008529, HPP92_009479, HPP92_024206, HPP92_024245

MapMan bin: RNA processing > mRNA sequestration > mRNA endoribonuclease (G3BP)
Identifier: 16.8.1
Parent bin: RNA processing > mRNA sequestration
